# LPERR01G11670 targets

Organism: Leersia perrieri
Source: PlantRegMap
Method: promoter motif matches that lie in conserved elements or pass the FunTFBS conservation filter

Targets with a functional binding site (FunTFBS) (7):
LPERR02G08230, LPERR02G08240, LPERR04G02470, LPERR07G06740, LPERR07G18040, LPERR07G22480, LPERR08G14870

Targets with a motif in a conserved element (43):
EPlLPEG00000000983, EPlLPEG00000001060, EPlLPEG00000001075, EPlLPEG00000001624, LPERR01G04630, LPERR01G10570, LPERR01G11190, LPERR01G11810, LPERR01G28350, LPERR01G34030, LPERR01G38200, LPERR02G06020, LPERR02G19230, LPERR02G23050, LPERR02G29560, LPERR02G29640, LPERR03G06260, LPERR03G06850, LPERR03G29910, LPERR03G32860, LPERR04G08300, LPERR04G11800, LPERR04G20590, LPERR04G20600, LPERR04G23310,
LPERR05G05230, LPERR05G09700, LPERR05G21640, LPERR06G02410, LPERR06G08490, LPERR06G12690, LPERR06G21210, LPERR07G07870, LPERR07G11450, LPERR08G03930, LPERR08G07840, LPERR08G14280, LPERR09G14130, LPERR10G13920, LPERR11G02190, LPERR11G15630, LPERR11G17090, LPERR12G04230
